Organism: Ceratophyllum demersum
Source: MapMan bin assignment (PLAZA 5.0)

Component (2):
CDE04G0286, CDE05G3338

Component (2):
CDE04G0433, CDE05G1076

MapMan bin: Protein biosynthesis > translation elongation > eEF1 aminoacyl-tRNA binding factor activity > eEF1B eEF1A-GDP-recycling complex
Identifier: 17.5.1.2
Parent bin: Protein biosynthesis > translation elongation > eEF1 aminoacyl-tRNA binding factor activity
Child terms with annotated genes: Protein biosynthesis > translation elongation > eEF1 aminoacyl-tRNA binding factor activity > eEF1B eEF1A-GDP-recycling complex > component eEF1B-beta/-delta (2); Protein biosynthesis > translation elongation > eEF1 aminoacyl-tRNA binding factor activity > eEF1B eEF1A-GDP-recycling complex > component eEF1B-gamma (2)
